# Cellular respiration > tricarboxylic acid cycle > 2-oxoglutarate dehydrogenase complex > component E2

Organism: Prasinoderma coloniale
Source: MapMan bin assignment (PLAZA 5.0)

Genes assigned to this bin (1):
- PRCOL_00003035

Identifier: 2.3.4.2
Parent bin: Cellular respiration > tricarboxylic acid cycle > 2-oxoglutarate dehydrogenase complex
